Organism: Zea mays HP301
Source: MaizeGDB_E2P2_HP301 E2P2 pathway table (computationally predicted pathway/genome database)

Reaction steps:
1. S-adenosyl-L-methionine + an L-histidine-[translation elongation factor 2] => a 2-[(3S)-3-amino-3-carboxypropyl]-L-histidine-[translation elongation factor 2] + S-methyl-5'-thioadenosine + H+ (EC 2.5.1.108)
   enzyme: 2-(3-amino-3-carboxypropyl)histidine synthase, encoded by Zm00027ab064650, Zm00027ab263190, Zm00027ab280040, Zm00027ab394190
2. 4 S-adenosyl-L-methionine + a 2-[(3S)-3-amino-3-carboxypropyl]-L-histidine-[translation elongation factor 2] => a diphthine methyl ester-[translation elongation factor 2] + 4 S-adenosyl-L-homocysteine + 3 H+ (EC 2.1.1.314)
   enzyme: diphthine methyl ester synthase, encoded by Zm00027ab017410
3. a diphthine methyl ester-[translation elongation factor 2] + H2O => a diphthine-[translation elongation factor 2] + methanol + H+ (EC 3.1.1.97)
   enzyme: methylated diphthine methylhydrolase, encoded by Zm00027ab432840
4. a diphthine-[translation elongation factor 2] + ammonium + ATP => H+ + a diphthamide-[translation elongation factor 2] + AMP + diphosphate (EC 6.3.1.14)
   enzyme: diphthine--ammonia ligase, encoded by Zm00027ab262920

Genes (7): Zm00027ab064650, Zm00027ab263190, Zm00027ab280040, Zm00027ab394190, Zm00027ab017410, Zm00027ab432840, Zm00027ab262920

Pathway name: diphthamide biosynthesis II (eukaryotes)

Identifier: PWY-7546
Pathway class: Diphthamide Biosynthesis
Evidence in the reference record: computational
